Purine salvage in Psychroserpens ponticola MSW6

Genome GCF_023556315.2 (Bacteroidota); 3 of 5 orthologous groups present.

- DeoD, Purine-nucleoside phosphorylase (COG0813; EC 2.4.2.1): MUN68_RS10425 (WP_249996605.1, 233 aa)
  (1) a purine D-ribonucleoside + phosphate = a purine nucleobase + alpha-D-ribose 1-phosphate. (2) a purine 2'-deoxy-D-ribonucleoside + phosphate = a purine nucleobase + 2-deoxy-alpha-D-ribose 1-phosphate
- XapA, Purine nucleoside phosphorylase (COG0005; EC 2.4.2.1): MUN68_RS14225 (WP_249993788.1, 270 aa)
  (1) a purine D-ribonucleoside + phosphate = a purine nucleobase + alpha-D-ribose 1-phosphate. (2) a purine 2'-deoxy-D-ribonucleoside + phosphate = a purine nucleobase + 2-deoxy-alpha-D-ribose 1-phosphate
- HptA, Hypoxanthine-guanine phosphoribosyltransferase (COG0634; EC 2.4.2.8): MUN68_RS12995 (WP_249995986.1, 369 aa)
  IMP + diphosphate = hypoxanthine + 5-phospho-alpha-D-ribose 1-diphosphate
Not found in this genome: Apt (COG0503), Hpt1 (COG2236)
